EMBL GEMs Nocardiopsis gilva YIM 90087: Tyrosine metabolism
Organism: Nocardiopsis gilva YIM 90087
3 reactions and 2 genes.
The model file names no subsystems; reactions are grouped by the subsystem or pathway that their identifiers have in BiGG, VMH, KEGG or MetaCyc, so a group may be only a fragment of its pathway.

- H2O + NAD+ + 2-Hydroxy-5-carboxymethylmuconate-Semialdehyde → 2 H+ + NADH + 5-Carboxymethyl-2-hydroxymuconate in the cytosol. 4 carboxy 2 hydroxymuconate 6 semialdehyde dehydrogenase (EC 1.2.1.60), no gene assigned.
- 5-Carboxymethyl-2-hydroxymuconate → 5-Carboxy-2-oxohept-3-enedioate in the cytosol. 5 carboxymethyl 2 hydroxymuconate delta isomerase (EC 5.3.3.10), no gene assigned.
- 2-Hydroxyhepta-2-4-dienedioate ⇌ 2-Oxohept-3-ene-1,7-dioate in the cytosol. 2-hydroxyhepta-2,4-diene-1,7-dioate isomerase, encoded by WP_017621037.1 or WP_026126296.1.